Methylglyoxal Metabolism in Cytophaga aurantiaca DSM 3654
Subsystem of EMBL GEMs Cytophaga aurantiaca DSM 3654, a genome-scale metabolic model of Cytophaga aurantiaca DSM 3654. It holds 4 reactions and 4 genes.
The model file names no subsystems; reactions are grouped by the subsystem or pathway that their identifiers have in BiGG, VMH, KEGG or MetaCyc, so a group may be only a fragment of its pathway.

- Dihydroxyacetone phosphate → Methylglyoxal + Phosphate in the cytosol. Methylglyoxal synthase (EC 4.2.3.3), encoded by WP_018344167.1 (can also be spontaneous).
- H+ + Methylglyoxal + Nicotinamide adenine dinucleotide phosphate - reduced → L-Lactaldehyde + Nicotinamide adenine dinucleotide phosphate in the cytosol. L-Lactaldehyde:NADP+ 1-oxidoreductase (EC 1.2.1.49), encoded by WP_018343661.1.
- Reduced glutathione + Methylglyoxal → (R)-S-Lactoylglutathione in the cytosol. Lactoylglutathione lyase (EC 4.4.1.5), encoded by WP_018342199.1.
- H2O + (R)-S-Lactoylglutathione → Reduced glutathione + H+ + D-Lactate in the cytosol. Hydroxyacylglutathione hydrolase (EC 3.1.2.6), encoded by WP_018342135.1.